L-alanine degradation via dehydrogenase pathway in Isoptericola dokdonensis DS-3

Class: Amino-acid degradation. Proteins placed by automatic annotation (unreviewed entries).

Sub-pathway: NH(3) and pyruvate from L-alanine
Step 1 of 1: alanine dehydrogenase (EC 1.4.1.1). Genes: ald (I598_0637, A0A168EMB4)
  L-alanine + NAD(+) + H2O = pyruvate + NH4(+) + NADH + H(+) [RHEA:18405]
